L-tryptophan biosynthesis in Alistipes communis

Class: Amino-acid biosynthesis. Proteins placed by automatic annotation (unreviewed entries).

Sub-pathway: L-tryptophan from chorismate
Step 5 of 5: tryptophan synthase (EC 4.2.1.20). Genes: trpB (A5CBH24_08880, A0A4Y1WS80)
  (1S,2R)-1-C-(indol-3-yl)glycerol 3-phosphate + L-serine = D-glyceraldehyde 3-phosphate + L-tryptophan + H2O [RHEA:10532]
